# Sulfur relay system - Larus michahellis (yellow-legged gull)
KEGG pathway lmic04122
Organism: Larus michahellis (yellow-legged gull) (Eukaryotes > Animals > Birds > other Neoaves)
Projected from a reference pathway through KEGG orthologs, so not all of it need apply to this organism.
Only part of this genome's gene assignments is listed here.
Class: Genetic Information Processing > Folding, sorting and degradation

Ubiquitin and ubiquitin-like proteins (Ubls) are signalling messengers that control many cellular functions, such as cell proliferation, apoptosis, and DNA repair. It is suggested that Ub-protein modification evolved from prokaryotic sulfurtransfer systems. Molybdenum cofactor (Moco) and thiamin are sulfur-containing cofactors whose biosynthesis includes a key sulfur transfer step that uses unique sulfur carrier proteins, MoaD and ThiS. Ubiquitin, MoaD, and ThiS are all structurally related proteins whose C-termini are activated through adenylation by homologous E1-like enzymes. s2T biosynthesis may share similar chemistry with Moco and thiamin synthesis. In Saccharomyces cerevisiae, Urm1 and Uba4 function as part of a ubl protein conjugation system, though they have sequence homology to bacterial sulfur-transfer enzymes and the ability to function in sulfur transfer.

Interactions and regulation (reference wiring, genes placed by orthology):
Key: -> activation, -| inhibition, => induced expression, =| repressed expression, --- binding, -+- dissociation, ..> indirect effect, -/- lost interaction, ... state change.
NFS1 -> MPST/141740695 [TST]
MPST/141740695 [TST] -> MOCS3
NFS1 -> MOCS3
URM1 -> MOCS3
141735925 [MOCS2B] --- MOCS3; MOCS2

Genes:
MPST (141740656): thiosulfate/3-mercaptopyruvate sulfurtransferase [K01011; EC 2.8.1.1, 2.8.1.2]
141740695: thiosulfate/3-mercaptopyruvate sulfurtransferase [K01011; EC 2.8.1.1, 2.8.1.2]
141735925: molybdopterin synthase catalytic subunit [K03635; EC 2.8.1.12]
NFS1 (141750088): cysteine desulfurase [K04487; EC 2.8.1.7]
MOCS3 (141750408): adenylyltransferase and sulfurtransferase [K11996; EC 2.7.7.80, 2.8.1.11]
URM1 (141751813): ubiquitin related modifier 1 [K12161]
CTU2 (141741732): cytoplasmic tRNA 2-thiolation protein 2 [K14169]
MOCS2 (141735926): molybdopterin synthase sulfur carrier subunit [K21232]
